# Phosphonate and phosphinate metabolism - Chitinophaga caeni
KEGG pathway cbae00440
Organism: Chitinophaga caeni (Prokaryotes > Bacteria > Bacteroidota > Chitinophaga)
Genes are placed on KEGG's reference pathway by orthology. The organism may not use every step.
Class: Metabolism > Metabolism of other amino acids

## Reactions
* alpha-D-Ribose 1,2-cyclic phosphate 5-phosphate => D-Ribose 1,5-bisphosphate. alpha-D-Ribose 1,2-cyclic phosphate 5-phosphate + H2O <=> D-Ribose 1,5-bisphosphate (R10205, EC 3.1.4.55). Catalysed by phosphoribosyl 1,2-cyclic phosphate phosphodiesterase: COR50_07950.
* N-Monomethyl-2-aminoethylphosphonate => Phosphonoacetaldehyde. N-Monomethyl-2-aminoethylphosphonate + Oxygen + H2O <=> Phosphonoacetaldehyde + Methylamine + Hydrogen peroxide (R13384, EC 1.5.3.27). Catalysed by 2-(methylaminoethyl)phosphonate oxidase: COR50_18505.
* 2-Aminoethylphosphonate => Phosphonoacetaldehyde. 2-Aminoethylphosphonate + Oxygen + H2O <=> Phosphonoacetaldehyde + Ammonia + Hydrogen peroxide (R13389, EC 1.5.3.27). Catalysed by 2-(methylaminoethyl)phosphonate oxidase: COR50_18505.
